Chloroalkane and chloroalkene degradation - Asticcacaulis sp. ZE23SCel15
KEGG pathway asti00625
Organism: Asticcacaulis sp. ZE23SCel15 (Prokaryotes > Bacteria > Alphaproteobacteria > Asticcacaulis)
The steps and any description are KEGG's general ones. This genome's genes are matched to them by orthology.
Class: Metabolism > Xenobiotics biodegradation and metabolism

Reactions:
- trans-3-Chloro-2-propene-1-ol => trans-3-Chloroallyl aldehyde. trans-3-Chloro-2-propene-1-ol + NAD+ <=> trans-3-Chloroallyl aldehyde + NADH + H+ (R05233, EC 1.1.1.1). Catalysed by S-(hydroxymethyl)glutathione dehydrogenase / alcohol dehydrogenase: Q1W73_11225.
- cis-3-Chloro-2-propene-1-ol => cis-3-Chloroallyl aldehyde. cis-3-Chloro-2-propene-1-ol + NAD+ <=> cis-3-Chloroallyl aldehyde + NADH + H+ (R05234, EC 1.1.1.1). Catalysed by S-(hydroxymethyl)glutathione dehydrogenase / alcohol dehydrogenase: Q1W73_11225.
